Thiamine biosynthesis in Thermochromatium tepidum ATCC 43061

Genome GCF_009664085.1 (Gammaproteobacteria); 6 of 11 orthologous groups present.

- ThiC, 4-amino-2-methyl-5-hydroxymethylpyrimidine (HMP) synthase ThiC (COG0422; EC 4.1.99.17): E6P07_RS09825 (WP_153975444.1, 630 aa)
- ThiD, Hydroxymethylpyrimidine/phosphomethylpyrimidine kinase (COG0351; EC 2.7.1.49;EC 2.7.4.7): E6P07_RS13510 (WP_153976086.1, 279 aa)
- ThiS, Sulfur carrier protein ThiS (COG2104): E6P07_RS10175 (WP_153975507.1, 66 aa)
- ThiE, Thiamine monophosphate synthase (COG0352; EC 2.5.1.3): E6P07_RS02030 (WP_153974065.1, 315 aa), E6P07_RS13500 (WP_153976084.1, 214 aa)
- ThiG, Thiazole synthase ThiGH, ThiG subunit (COG2022; EC 2.8.1.10): E6P07_RS10170 (WP_153975506.1, 265 aa)
- ThiL, Thiamine monophosphate kinase (COG0611; EC 2.7.4.16): E6P07_RS01660 (WP_153974007.1, 323 aa)
Not found in this genome: ThiI (COG0301), ThiH (COG1060), ThiM (COG2145), ThiN (COG1564), ThiR (COG1992)
